Cell cycle organisation > DNA replication > preinitiation > origin recognition complex > component ORC5
Chlamydomonas reinhardtii, MapMan bin assignment (PLAZA 5.0)

Identifier: 13.2.1.1.5
Parent bin: Cell cycle organisation > DNA replication > preinitiation > origin recognition complex

Genes assigned to this bin (1):
- CHLRE_07g355200v5 (uncharacterized protein)
